L-asparagine biosynthesis in Faecalibacter macacae

Class: Amino-acid biosynthesis. Proteins placed by automatic annotation (unreviewed entries).

Sub-pathway: L-asparagine from L-aspartate (ammonia route)
Step 1 of 1: aspartate--ammonia ligase (EC 6.3.1.1). Genes: asnA (EAH69_12430, A0A3L9M151)
  L-aspartate + NH4(+) + ATP = L-asparagine + AMP + diphosphate + H(+) [RHEA:11372]
